Organism: Oryza brachyantha
Source: MapMan bin assignment (PLAZA 5.0)

Genes assigned to this bin (1):
- LOC102707982 (probable protein arginine N-methyltransferase 3)

MapMan bin: Protein biosynthesis > ribosome biogenesis > ribosome assembly > ribosomal protein arginine N-methyltransferase (PRMT3)
Identifier: 17.1.4.1
Parent bin: Protein biosynthesis > ribosome biogenesis > ribosome assembly
